4-amino-4-deoxy-alpha-L-arabinose undecaprenyl phosphate biosynthesis in Morganella morganii subsp. morganii KT

Class: Glycolipid biosynthesis. Proteins placed by automatic annotation (unreviewed entries).

Sub-pathway: 4-amino-4-deoxy-alpha-L-arabinose undecaprenyl phosphate from UDP-4-deoxy-4-formamido-beta-L-arabinose and undecaprenyl phosphate
Step 1 of 2: undecaprenyl-phosphate 4-deoxy-4-formamido-L-arabinose transferase (EC 2.4.2.53). Genes: arnC (MU9_2437, M1SWR3)
  UDP-4-deoxy-4-formamido-beta-L-arabinose + di-trans,octa-cis-undecaprenyl phosphate = 4-deoxy-4-formamido-alpha-L-arabinopyranosyl di-trans,octa-cis-undecaprenyl phosphate + UDP [RHEA:27722]
Step 2 of 2: 4-deoxy-4-formamido-L-arabinose-phosphoundecaprenol deformylase (EC 3.5.1.n3). Genes: arnD (MU9_2435, J7TG00)
  4-deoxy-4-formamido-alpha-L-arabinopyranosyl di-trans,octa-cis-undecaprenyl phosphate + H2O = 4-amino-4-deoxy-alpha-L-arabinopyranosyl di-trans,octa-cis-undecaprenyl phosphate + formate [RHEA:27734]
